# Cell cycle organisation > DNA replication > elongation

Organism: Tripterygium wilfordii
Source: MapMan bin assignment (PLAZA 5.0)

Cell cycle organisation > DNA replication > elongation > DNA polymerase alpha complex (4):
- TWI09G1157
- TWI36G1278
- TWI75G1135
- TWI81G0104

Cell cycle organisation > DNA replication > elongation > DNA polymerase delta complex (5):
- TWI31G0245
- TWI32G0228
- TWI39G0752
- TWI74G0546
- TWI77G0336

Cell cycle organisation > DNA replication > elongation > DNA polymerase epsilon complex (2):
- TWI31G0153
- TWI60G0630

Cell cycle organisation > DNA replication > elongation > DNA-tracking platform (10):
TWI60G0500, TWI75G1109, TWI32G1012, TWI79G0798, TWI81G0926, TWI60G0010, TWI31G0565, TWI31G0709, TWI32G1289, TWI60G1154

Cell cycle organisation > DNA replication > elongation > single-stranded-DNA binding RPA complex (7):
TWI81G1098, TWI77G0302, TWI74G1617, TWI56G1436, TWI63G0385, TWI34G1166, TWI32G1170

Identifier: 13.2.3
Parent bin: Cell cycle organisation > DNA replication
Child terms with annotated genes: Cell cycle organisation > DNA replication > elongation > DNA polymerase alpha complex (4); Cell cycle organisation > DNA replication > elongation > DNA polymerase delta complex (5); Cell cycle organisation > DNA replication > elongation > DNA polymerase epsilon complex (2); Cell cycle organisation > DNA replication > elongation > DNA-tracking platform (10); Cell cycle organisation > DNA replication > elongation > single-stranded-DNA binding RPA complex (7)
